Organism: Glycine max

Inferred computationally, by protein orthology, from the curated rice pathway; names of forms and residue numbers follow that pathway's proteins.

Steps, following the curated links (steps without a link are placed after those that make their inputs):

1. Phenylalanine ammonia-lyase
Inputs: L-Phe
Outputs: NH3 + trans-cinnamate
Location: cytosol
Enzyme or catalyst: Homologues of phenylalanine ammonia-lyase (LOC_OS04G43760.1), phenylalanine ammonia-lyase activity (EC 4.3.1.24)
Where:
  L-Phe = L-phenylalanine zwitterion
  trans-cinnamate = trans-cinnamic acid
  Homologues of phenylalanine ammonia-lyase (LOC_OS04G43760.1) = any of GLYMA_10G209800, PAL1.3, PAL1.1, PAL1.2, PAL2.2, PAL2.1, PAL2.3, PAL3.1
Follows, from another pathway: aromatic amino acid transferase
Followed by: step 2

2. Trans-cinnamate 4-monooxygenase
Inputs: trans-cinnamate + O2 + NADPH + H+
Outputs: H2O + NADP+ + 4-coumarate
Location: cytosol
Enzyme or catalyst: Homologues of cytochrome P450 (LOC_OS05G25640.1), trans-cinnamate 4-monooxygenase activity (EC 1.14.14.91)
Where:
  4-coumarate = trans-4-coumaric acid
  Homologues of cytochrome P450 (LOC_OS05G25640.1) = any of C4H, LOC100818985

3. ferulate+coenzyme A+ATP->feruloyl-CoA+AMP+diphosphate
Inputs: ATP + CoA-SH + ferulate
Outputs: AMP + PPi + feruloyl-CoA
Location: cytosol
Enzyme or catalyst: AMP-binding domain containing protein (LOC_OS02G46970.1), CoA-ligase activity
Where:
  CoA-SH = coenzyme A(4-)
  ferulate = trans-ferulic acid
  feruloyl-CoA = trans-feruloyl-CoA
  AMP-binding domain containing protein (LOC_OS02G46970.1) = any of LOC100790396, Homologues of 4 coumarate-CoA ligase like 1 (LOC_OS08G14760.1)
  Homologues of 4 coumarate-CoA ligase like 1 (LOC_OS08G14760.1) = any of 4CL1, 4CL2, LOC100779668, LOC100819192, LOC100780741, LOC100810418

4. caffeate+coenzyme A+ATP->caffeoyl-CoA+AMP+diphosphate
Inputs: ATP + CoA-SH + caffeate
Outputs: AMP + PPi + caffeoyl-CoA
Location: cytosol
Enzyme or catalyst: AMP-binding domain containing protein (LOC_OS02G46970.1), CoA-ligase activity
Where:
  caffeate = cis-caffeic acid

Members (17): 4CL1, 4CL2, C4H, GLYMA_10G209800, LOC100779668, LOC100780741, LOC100790396, LOC100810418, LOC100818985, LOC100819192, PAL1.1, PAL1.2, PAL1.3, PAL2.1, PAL2.2, PAL2.3, PAL3.1

These steps make up the pathway: Suberin biosynthesis
Plant Reactome R-GMA-1119418; GO: suberin biosynthetic process (GO:0010345)

Part of: Secondary metabolism